Nitrate reduction (assimilation) in Paenarthrobacter aurescens TC1

Class: Nitrogen metabolism. Proteins placed by automatic annotation (unreviewed entries).

Member: assimilatory sulfite reductase (ferredoxin) (EC 1.8.7.1). Genes: nirB (AAur_1398, A1R4L0), AAur_3265 (A1R9P9)
  hydrogen sulfide + 6 oxidized [2Fe-2S]-[ferredoxin] + 3 H2O = sulfite + 6 reduced [2Fe-2S]-[ferredoxin] + 7 H(+) [RHEA:23132]
